Pax6
Organism: Mus musculus (translated from human by orthology)
Identifier: P63015
Protein name: Paired box protein Pax-6

Regulation collected from pathway and interaction resources:
1. Pax6 (Paired box protein Pax-6) activates Pax6 [SPIKE; PMID 11069887, 12710953]
2. Six3 (Homeobox protein SIX3) activates Pax6 [HPRD, SPIKE; PMID 11069920, 12072567]
3. Hipk2 (Homeodomain-interacting protein kinase 2) activates (majority of sources) or inhibits Pax6 [HPRD, HPRD-phos, PhosphoPoint, PhosphoSite, SIGNOR, Wang, iPTMnet, phosphoELM; PMID 16407227]
4. Meis1 (Homeobox protein Meis1) activates Pax6 [SPIKE; PMID 12183364]
5. Meis2 (Homeobox protein Meis2) activates Pax6 [SPIKE; PMID 12183364]
6. Pax2 inhibits Pax6 [SPIKE; PMID 10354469]
7. Pdhx (Pyruvate dehydrogenase protein X component, mitochondrial) inhibits Pax6 [SIGNOR; PMID 12783165]
8. Pknox1 (Homeobox protein PKNOX1) activates Pax6 [SPIKE; PMID 20413611]
9. Smad3 (SMAD family member 3) inhibits Pax6 [SIGNOR, Wang; PMID 17251190]
10. Vax1 (Ventral anterior homeobox 1) inhibits Pax6 [SPIKE; PMID 15905411]
11. Vax2 (Ventral anterior homeobox 2) inhibits Pax6 [SPIKE; PMID 15905411]
12. Signalling regulators without a cited paper, each activates Pax6: Mtor [Wang]
13. Pax6 (Paired box protein Pax-6) induces transcription of Pax6 [ExTRI, NTNU.Curated, Pavlidis2021, SIGNOR, TFactS, DoRothEA confidence D; PMID 11069920, 11574690, 12072567, 12167158, 12710953, 12962539, 14707122, 15096508, 15659382, 16237179, 16725027, 17122106, 17251190, 18628401, 22426149, 24814534, 26138486, 9013587, 9528779, 9847251]
14. Ctcf (Transcriptional repressor CTCF) inhibits (majority of sources) or activates Pax6 [ExTRI, GEREDB, TRRUST, DoRothEA confidence D; PMID 15096508, 15659382, 16723452, 17122106, 18224715, 21695148, 22426149, 24354619]
15. Mitf (Microphthalmia-associated transcription factor) represses transcription of Pax6 [ExTRI, GEREDB, NTNU.Curated; PMID 15978250, 17277739, 23610061, 9466887]
16. Pdx1 (Pancreas/duodenum homeobox protein 1) induces transcription of Pax6 [GEREDB, KEGG; PMID 12783165, 15047618, 15110714]
17. Sox2 activates (majority of sources) or inhibits Pax6 [ExTRI, GEREDB, NTNU.Curated, Pavlidis2021, TRRUST, DoRothEA confidence D; PMID 17140559, 18719084, 20739473]
18. Eomes (Eomesodermin homolog) represses transcription of Pax6 [ExTRI, Pavlidis2021; PMID 19521500, 22735158]
19. Lhx2 (LIM/homeobox protein Lhx2) induces transcription of Pax6 [GEREDB, Pavlidis2021; PMID 19146846, 24262147]
20. Meis2 (Homeobox protein Meis2) induces transcription of Pax6 [GEREDB, Pavlidis2021; PMID 12183364, 20523026]
21. Neurog3 (Neurogenin-3) induces transcription of Pax6 [GEREDB, KEGG; PMID 12403815, 18506085]
22. Otx2 induces transcription of Pax6 [ExTRI, TRRUST, DoRothEA confidence D; PMID 15110720, 22085933]
23. Pbx1 (Pre-B-cell leukemia transcription factor 1) induces transcription of Pax6 [ExTRI, Pavlidis2021; PMID 17049510, 24814534]
24. Six3 (Homeobox protein SIX3) induces transcription of Pax6 [ExTRI, GEREDB, GOA, Pavlidis2021; PMID 12072567, 17066077]
25. Fezf1 (Fez family zinc finger protein 1) induces transcription of Pax6 [Pavlidis2021; PMID 29318501]
26. Foxa2 (Hepatocyte nuclear factor 3-beta) represses transcription of Pax6 [TRRUST, DoRothEA confidence D; PMID 22911885]
27. Glis3 represses transcription of Pax6 [GOA; PMID 19264802]
28. Il17rd (Interleukin-17 receptor D) regulates transcription of Pax6 [PAZAR; PMID 11574690]
29. Insm1 (Insulinoma-associated protein 1) induces transcription of Pax6 [Pavlidis2021; PMID 11842116]
30. Meis1 (Homeobox protein Meis1) induces transcription of Pax6 [Pavlidis2021; PMID 12183364]
31. Nanog (Homeobox protein NANOG) represses transcription of Pax6 [SIGNOR; PMID 22795133]
32. Neurod1 (Neurogenic differentiation factor 1) induces transcription of Pax6 [ExTRI, GEREDB, Pavlidis2021; PMID 12962539]
33. Pax2 represses transcription of Pax6 [Pavlidis2021; PMID 11003833]
34. Pou5f1 (POU domain, class 5, transcription factor 1) represses transcription of Pax6 [ReMap, SIGNOR, DoRothEA confidence D; PMID 22795133]
35. Sirt1 (NAD-dependent protein deacetylase sirtuin-1) represses transcription of Pax6 [TRRUST; PMID 20631301]
36. Smad3 (SMAD family member 3) represses transcription of Pax6 [ExTRI, NTNU.Curated, TFactS, DoRothEA confidence D; PMID 17251190]
37. Sp1 induces transcription of Pax6 [ExTRI, TFactS, TRRD, TRRUST, DoRothEA confidence A; PMID 11574690]
38. Tfcp2 (Alpha-globin transcription factor CP2) induces transcription of Pax6 [ExTRI, PAZAR, TRRUST, DoRothEA confidence D; PMID 11574690]
39. Phosphorylation at Thr281 by Hipk2 [HPRD, KEA, PhosphoSite, SIGNOR; PMID 16407227]
40. Phosphorylation at Thr295 by Hipk2 [HPRD, KEA; PMID 16407227]
41. Phosphorylation at Thr303 by Hipk2 [KEA; PMID 16407227]
42. Phosphorylation at Thr304 by Hipk2 [HPRD, KEA, PhosphoSite, SIGNOR; PMID 16407227]
43. Phosphorylation at Thr317 by Hipk2 [HPRD, KEA; PMID 16407227]
44. Phosphorylation at Thr318 by Hipk2 [HPRD, KEA; PMID 16407227]
45. Phosphorylation at Thr373 by Hipk2 [HPRD, KEA, PhosphoSite, SIGNOR; PMID 16407227]
46. Phosphorylation at Thr387 by Hipk2 [HPRD, KEA, PhosphoSite; PMID 16407227]
47. Binding partners, no direction known: Ar [HINT, Lit-BM-17; PMID 19790232, 21935435]; Dap [KEGG]; Dynll1 [HPRD, SPIKE; PMID 16098226]; Gk [KEGG]; Hgs [HuRI, SPIKE; PMID 16713569]; Homer3 [HINT, HPRD, HuRI, IntAct, SPIKE; PMID 16098226, 32296183, 17145710]; Ipo13 [HINT, HPRD, Lit-BM-17, SPIKE; PMID 15143176, 16189514]; Mafg [HPRD, SPIKE; PMID 11036080, 16189514]; Tbp [HPRD, SPIKE; PMID 10359315, 16713569]; Trim11 [HPRD, SPIKE; PMID 16098226, 17145710]